Photosynthesis > photophosphorylation > photosystem II > PS-II complex > component PsbR
Quercus lobata, MapMan bin assignment (PLAZA 5.0)

Identifier: 1.1.1.2.8
Parent bin: Photosynthesis > photophosphorylation > photosystem II > PS-II complex

Genes assigned to this bin (1):
- PSBR (photosystem II subunit R)
